# Glycosphingolipid biosynthesis - ganglio series - Strigops habroptila (Kakapo)
KEGG pathway shab00604
Organism: Strigops habroptila (Kakapo) (Eukaryotes > Animals > Birds > Psittaciformes)
The steps and any description are KEGG's general ones. This genome's genes are matched to them by orthology.
Class: Metabolism > Glycan biosynthesis and metabolism

Glycosphingolipid biosynthesis, ganglio series, LacCer => GT3 (module M00069, complete in this genome):
1) Lactosylceramide => GM3. CMP-N-acetylneuraminate + Lactosylceramide <=> CMP + GM3 (R05937, EC 2.4.3.9). Catalysed by lactosylceramide alpha-2,3-sialyltransferase (sialyltransferase 9): ST3GAL5 (115610671).
2) GM3 => GD3. CMP-N-acetylneuraminate + GM3 <=> CMP + GD3 (R05940, EC 2.4.3.8). Catalysed by alpha-N-acetylneuraminate alpha-2,8-sialyltransferase (sialyltransferase 8A): ST8SIA1 (115605291).
3) GD3 => GT3. CMP-N-acetylneuraminate + GD3 <=> CMP + GT3 (R05947, EC 2.4.3.8). Catalysed by alpha-N-acetyl-neuraminate alpha-2,8-sialyltransferase (sialyltransferase 8E): ST8SIA5 (115600742); alpha-N-acetylneuraminate alpha-2,8-sialyltransferase (sialyltransferase 8A): ST8SIA1.

Further reactions:
GA2 => Asialo-GM1. UDP-D-galactose + GA2 <=> UDP + Asialo-GM1 (R05956, EC 2.4.1.62). Catalysed by ganglioside galactosyltransferase: B3GALT4 (115603540).
Asialo-GM1 => GM1b. CMP-N-acetylneuraminate + Asialo-GM1 <=> CMP + GM1b (R05957, EC 2.4.3.2). Catalysed by beta-galactoside alpha-2,3-sialyltransferase (sialyltransferase 4A): ST3GAL1 (115608134); beta-galactoside alpha-2,3-sialyltransferase (sialyltransferase 4B): 115619064.
GM1b => GD1c. CMP-N-acetylneuraminate + GM1b <=> CMP + GD1c (R05958). Catalysed by alpha-N-acetyl-neuraminate alpha-2,8-sialyltransferase (sialyltransferase 8E): ST8SIA5.
GM1b => GD1a. CMP-N-acetylneuraminate + GM1b <=> CMP + GD1a (R05959, EC 2.4.3.7). Catalysed by N-acetylgalactosaminide alpha-2,6-sialyltransferase (sialyltransferase 7C): ST6GALNAC3 (115611656); N-acetylgalactosaminide alpha-2,6-sialyltransferase (sialyltransferase 7D): ST6GALNAC4 (115617221); N-acetylgalactosaminide alpha-2,6-sialyltransferase (sialyltransferase 7E): ST6GALNAC5 (115611325); N-acetylgalactosaminide alpha-2,6-sialyltransferase (sialyltransferase 7F): ST6GALNAC6 (115617219).
GM2 => GM1. UDP-D-galactose + GM2 <=> UDP + GM1 (R05941, EC 2.4.1.62). Catalysed by ganglioside galactosyltransferase: B3GALT4.
GM1 => GD1a. CMP-N-acetylneuraminate + GM1 <=> CMP + GD1a (R05942, EC 2.4.3.2). Catalysed by beta-galactoside alpha-2,3-sialyltransferase (sialyltransferase 4A): ST3GAL1; beta-galactoside alpha-2,3-sialyltransferase (sialyltransferase 4B): 115619064.
GD1a => GT1a. CMP-N-acetylneuraminate + GD1a <=> CMP + GT1a (R05943, EC 2.4.3.-). Catalysed by alpha-N-acetyl-neuraminate alpha-2,8-sialyltransferase (sialyltransferase 8E): ST8SIA5.
GD1a => GT1aalpha. CMP-N-acetylneuraminate + GD1a <=> CMP + GT1aalpha (R05945). Catalysed by N-acetylgalactosaminide alpha-2,6-sialyltransferase (sialyltransferase 7F): ST6GALNAC6.
GM1 => GM2. GM1 + H2O <=> GM2 + D-Galactose (R06010, EC 3.2.1.23). Catalysed by beta-galactosidase: GLB1 (115619925).
GM2 => GM3. GM2 + H2O <=> GM3 + N-Acetyl-D-galactosamine (R06004, EC 3.2.1.52). Catalysed by hexosaminidase: HEXB (115600992), HEXA (115612422).
GD2 => GD1b. UDP-D-galactose + GD2 <=> UDP + GD1b (R05948, EC 2.4.1.62). Catalysed by ganglioside galactosyltransferase: B3GALT4.
GD1b => GT1b. CMP-N-acetylneuraminate + GD1b <=> CMP + GT1b (R05949, EC 2.4.3.2). Catalysed by beta-galactoside alpha-2,3-sialyltransferase (sialyltransferase 4A): ST3GAL1; beta-galactoside alpha-2,3-sialyltransferase (sialyltransferase 4B): 115619064.
GT1b => GQ1b. CMP-N-acetylneuraminate + GT1b <=> CMP + GQ1b (R05950, EC 2.4.99.-). Catalysed by alpha-N-acetyl-neuraminate alpha-2,8-sialyltransferase (sialyltransferase 8E): ST8SIA5.
GT1b => GQ1balpha. CMP-N-acetylneuraminate + GT1b <=> CMP + GQ1balpha (R05951). Catalysed by N-acetylgalactosaminide alpha-2,6-sialyltransferase (sialyltransferase 7F): ST6GALNAC6.
GT2 => GT1c. UDP-D-galactose + GT2 <=> UDP + GT1c (R05953, EC 2.4.1.62). Catalysed by ganglioside galactosyltransferase: B3GALT4.

Other genes on the map:
SLC33A1 (115611361): LOW QUALITY PROTEIN: acetyl-coenzyme A transporter 1 [K03372; EC 2.3.1.-]

Modules complete in this genome:
Glycosphingolipid biosynthesis, ganglio series, LacCer => GT3 (M00069)
